Organism: Falsiroseomonas stagni DSM 19981. Proteins placed by automatic annotation (unreviewed entries).

Member: glucose-6-phosphate isomerase (EC 5.3.1.9). Genes: pgi (SAMN02745775_11338, A0A1I4E0D1)
  alpha-D-glucose 6-phosphate = beta-D-fructose 6-phosphate [RHEA:11816]
Member: triose-phosphate isomerase (EC 5.3.1.1). Genes: tpiA (SAMN02745775_10982, A0A1I4D3J4)
  D-glyceraldehyde 3-phosphate = dihydroxyacetone phosphate [RHEA:18585]
Member: phosphoenolpyruvate carboxykinase (ATP) (EC 4.1.1.49). Genes: pckA (SAMN02745775_108170, A0A1I4CWC2)
  oxaloacetate + ATP = phosphoenolpyruvate + ADP + CO2 [RHEA:18617]

Pathway: gluconeogenesis (carbohydrate biosynthesis) in Falsiroseomonas stagni DSM 19981.
